DUMP biosynthesis in Actinophytocola xinjiangensis

Class: Pyrimidine metabolism. Proteins placed by automatic annotation (unreviewed entries).

Sub-pathway: dUMP from dCTP
Step 1 of 1: dCTP deaminase (dUMP-forming) (EC 3.5.4.30). Genes: dcd (BLA60_19935, A0A7Z1AYA6)
  dCTP + 2 H2O = dUMP + NH4(+) + diphosphate [RHEA:19205]

Sub-pathway: dUMP from dCTP (dUTP route)
Step 2 of 2: dUTP diphosphatase (EC 3.6.1.23). Genes: dut (BLA60_05200, A0A7Z1B0I5)
  dUTP + H2O = dUMP + diphosphate + H(+) [RHEA:10248]
